Lysine biosynthesis in Gibbsiella quercinecans FRB97

Genome GCF_002291425.1 (Gammaproteobacteria); 10 of 12 orthologous groups present.

- MetL1, Aspartate kinase (COG0527; EC 2.7.2.4): AWC35_RS09135 (WP_095846047.1, 819 aa), AWC35_RS12575 (WP_095846637.1, 811 aa), AWC35_RS13890 (WP_095846851.1, 455 aa)
- Asd, Aspartate-semialdehyde dehydrogenase (COG0136; EC 1.2.1.11): AWC35_RS12965 (WP_095846699.1, 368 aa), AWC35_RS20135 (WP_095847946.1, 336 aa)
- DapA, 4-hydroxy-tetrahydrodipicolinate synthase (COG0329; EC 4.3.3.7): AWC35_RS02255 (WP_095844843.1, 297 aa), AWC35_RS07115 (WP_095845691.1, 312 aa), AWC35_RS10780 (WP_095846324.1, 301 aa), AWC35_RS12870 (WP_095846682.1, 307 aa), AWC35_RS14430 (WP_095846953.1, 294 aa), AWC35_RS14985 (WP_095847051.1, 319 aa), AWC35_RS17740 (WP_095847532.1, 299 aa), AWC35_RS19085 (WP_095847772.1, 296 aa), AWC35_RS24035 (WP_095848617.1, 294 aa), AWC35_RS24635 (WP_095848718.1, 307 aa)
- DapB, 4-hydroxy-tetrahydrodipicolinate reductase (COG0289; EC 1.17.1.8): AWC35_RS09040 (WP_095846030.1, 273 aa)
- DapD, Tetrahydrodipicolinate N-succinyltransferase (COG2171; EC 2.3.1.117): AWC35_RS17260 (WP_095847449.1, 274 aa)
- AbgB, N-acetyldiaminopimelate deacetylase (COG1473; EC 3.5.1.47): AWC35_RS02525 (WP_095848879.1, 381 aa), AWC35_RS15935 (WP_095847216.1, 437 aa), AWC35_RS17595 (WP_095847506.1, 403 aa), AWC35_RS23405 (WP_095848506.1, 396 aa), AWC35_RS23985 (WP_095848607.1, 367 aa)
- DapF, Diaminopimelate epimerase (COG0253; EC 5.1.1.7): AWC35_RS05080 (WP_095848921.1, 291 aa), AWC35_RS10995 (WP_095846363.1, 274 aa)
- LysA, Diaminopimelate decarboxylase (COG0019; EC 4.1.1.20): AWC35_RS17000 (WP_095849072.1, 418 aa)
- ARO8, 2-aminoadipate aminotransferase (COG1167; EC 2.6.1.39): AWC35_RS02265 (WP_095844845.1, 444 aa), AWC35_RS02365 (WP_095844864.1, 481 aa), AWC35_RS03520 (WP_095845058.1, 468 aa), AWC35_RS07055 (WP_095845680.1, 494 aa), AWC35_RS10395 (WP_095846264.1, 476 aa), AWC35_RS10735 (WP_095846315.1, 395 aa), AWC35_RS11470 (WP_095846446.1, 488 aa), AWC35_RS15470 (WP_095847139.1, 488 aa), AWC35_RS22370 (WP_095848331.1, 467 aa), AWC35_RS24765 (WP_095848742.1, 431 aa)
- LysX, LysW-2-aminoadipate ligase (COG0189; EC 6.3.2.43): AWC35_RS16290 (WP_095847277.1, 316 aa)
Not found in this genome: Lys2b (COG3320), Saccharopine reductase (COG1748)
